Pathway: Carbon fixation in photosynthetic organisms - Achromobacter mucicolens
KEGG pathway amui00710
Organism: Achromobacter mucicolens (Prokaryotes > Bacteria > Betaproteobacteria > Achromobacter)
Genes are placed on KEGG's reference pathway by orthology. The organism may not use every step.
Only part of this genome's gene assignments is listed here.
Class: Metabolism > Energy metabolism

Reductive pentose phosphate cycle (Calvin cycle) (module M00165, partly present)
1. CO2 + D-Ribulose 1,5-bisphosphate => 3-Phospho-D-glycerate. Reaction R00024.
2. 3-Phospho-D-glycerate => 3-Phospho-D-glyceroyl phosphate. Reaction R01512.
3. 3-Phospho-D-glyceroyl phosphate => D-Glyceraldehyde 3-phosphate. D-Glyceraldehyde 3-phosphate + Orthophosphate + NAD+ <=> 3-Phospho-D-glyceroyl phosphate + NADH + H+ (R01061, EC 1.2.1.12). Catalysed by glyceraldehyde 3-phosphate dehydrogenase (phosphorylating): gap (PE062_17095).
4. D-Glyceraldehyde 3-phosphate <=> Glycerone phosphate (R01015, EC 5.3.1.1). Catalysed by triosephosphate isomerase (TIM): tpiA (PE062_02205).
5. D-Glyceraldehyde 3-phosphate + Glycerone phosphate => D-Fructose 1,6-bisphosphate. D-Fructose 1,6-bisphosphate <=> Glycerone phosphate + D-Glyceraldehyde 3-phosphate (R01068, EC 4.1.2.13). Catalysed by fructose-bisphosphate aldolase, class II: fba (PE062_16930).
6. D-Fructose 1,6-bisphosphate => D-Fructose 6-phosphate. D-Fructose 1,6-bisphosphate + H2O <=> D-Fructose 6-phosphate + Orthophosphate (R00762, EC 3.1.3.11). Catalysed by fructose-1,6-bisphosphatase I: PE062_04545.
7. D-Fructose 6-phosphate + D-Glyceraldehyde 3-phosphate <=> D-Erythrose 4-phosphate + D-Xylulose 5-phosphate (R01067, EC 2.2.1.1). Catalysed by transketolase: PE062_16340.
8. D-Erythrose 4-phosphate + Glycerone phosphate => Sedoheptulose 1,7-bisphosphate. Sedoheptulose 1,7-bisphosphate <=> Glycerone phosphate + D-Erythrose 4-phosphate (R01829, EC 4.1.2.13). Catalysed by fructose-bisphosphate aldolase, class II: fba.
9. From the product of step 7: D-Erythrose 4-phosphate + D-Fructose 6-phosphate => Sedoheptulose 7-phosphate + D-Glyceraldehyde 3-phosphate. Sedoheptulose 7-phosphate + D-Glyceraldehyde 3-phosphate <=> D-Erythrose 4-phosphate + D-Fructose 6-phosphate (R08575, EC 2.2.1.2). Catalysed by transaldolase: tal (PE062_16655).
10. From the product of step 8: Sedoheptulose 1,7-bisphosphate => Sedoheptulose 7-phosphate. Reaction R01845.
11. Sedoheptulose 7-phosphate + D-Glyceraldehyde 3-phosphate <=> D-Ribose 5-phosphate + D-Xylulose 5-phosphate (R01641, EC 2.2.1.1). Catalysed by transketolase: PE062_16340.
12. D-Ribose 5-phosphate <=> D-Ribulose 5-phosphate (R01056, EC 5.3.1.6). Catalysed by ribose 5-phosphate isomerase A: rpiA (PE062_04965).
13. From the product of step 11: D-Xylulose 5-phosphate => D-Ribulose 5-phosphate. D-Ribulose 5-phosphate <=> D-Xylulose 5-phosphate (R01529, EC 5.1.3.1). Catalysed by ribulose-phosphate 3-epimerase: rpe (PE062_25725).
14. D-Ribulose 5-phosphate => D-Ribulose 1,5-bisphosphate. Reaction R01523.

C4-dicarboxylic acid cycle, NADP - malic enzyme type (module M00172, partly present)
1. Phosphoenolpyruvate => Oxaloacetate. Orthophosphate + Oxaloacetate <=> H2O + Phosphoenolpyruvate + CO2 (R00345, EC 4.1.1.31). Catalysed by phosphoenolpyruvate carboxylase: ppc (PE062_21410).
2. Oxaloacetate => (S)-Malate. Reaction R00343.
3. (S)-Malate <=> Pyruvate + CO2. (S)-Malate + NADP+ <=> Pyruvate + CO2 + NADPH + H+ (R00216, EC 1.1.1.40). Catalysed by malate dehydrogenase (oxaloacetate-decarboxylating)(NADP+): PE062_03435.
4. Pyruvate => Phosphoenolpyruvate. Reaction R00206.
